Organism: Allium sativum
Source: MapMan bin assignment (PLAZA 5.0)

Genes assigned to this bin (8):
Asa2G00433, Asa6G06383, Asa4G06613, Asa4G02454, Asa7G04232, Asa2G03103, Asa6G03821, Asa4G06614

MapMan bin: Vesicle trafficking > endocytic trafficking > endocytic recycling > regulatory protein (EHD)
Identifier: 22.4.4.1
Parent bin: Vesicle trafficking > endocytic trafficking > endocytic recycling
